# O-Antigen nucleotide sugar biosynthesis - Serinus canaria (common canary)
KEGG pathway scan00541
Organism: Serinus canaria (common canary) (Eukaryotes > Animals > Birds > Passeriformes)
Projected from a reference pathway through KEGG orthologs, so not all of it need apply to this organism.
Class: Metabolism > Glycan biosynthesis and metabolism

CMP-Neu5Ac/Neu5Gc biosynthesis, animals, UDP-GlcNAc => CMP-Neu5Ac => CMP-Neu5Gc (module M00955, complete in this genome):
1) UDP-N-acetyl-alpha-D-glucosamine => N-Acetyl-D-mannosamine. UDP-N-acetyl-alpha-D-glucosamine + H2O <=> N-Acetyl-D-mannosamine + UDP (R00414, EC 3.2.1.183). Catalysed by bifunctional UDP-N-acetylglucosamine 2-epimerase / N-acetylmannosamine kinase: GNE (103821219).
2) N-Acetyl-D-mannosamine => N-Acetyl-D-mannosamine 6-phosphate. ATP + N-Acetyl-D-mannosamine <=> ADP + N-Acetyl-D-mannosamine 6-phosphate (R02705, EC 2.7.1.60). Catalysed by bifunctional UDP-N-acetylglucosamine 2-epimerase / N-acetylmannosamine kinase: GNE.
3) N-Acetyl-D-mannosamine 6-phosphate <=> N-Acetylneuraminate 9-phosphate. N-Acetylneuraminate 9-phosphate + Orthophosphate <=> N-Acetyl-D-mannosamine 6-phosphate + Phosphoenolpyruvate + H2O (R04435, EC 2.5.1.56, 2.5.1.57). Catalysed by sialic acid synthase: NANS (103821217).
4) N-Acetylneuraminate 9-phosphate => N-Acetylneuraminate. N-Acetylneuraminate 9-phosphate + H2O <=> N-Acetylneuraminate + Orthophosphate (R01805, EC 3.1.3.29). Catalysed by N-acylneuraminate-9-phosphatase: NANP (103821718).
5) N-Acetylneuraminate <=> CMP-N-acetylneuraminate. CTP + N-Acetylneuraminate <=> Diphosphate + CMP-N-acetylneuraminate (R01117, EC 2.7.7.43). Catalysed by N-acylneuraminate/3-deoxy-D-glycero-D-galacto-nononate cytidylyltransferase: CMAS (103819571).
6) CMP-N-acetylneuraminate => CMP-N-glycoloylneuraminate. Reaction R01115. No gene is listed for this step.

GDP-L-Fuc biosynthesis, GDP-Man => GDP-L-Fuc (module M01016, complete in this genome):
1) GDP-mannose => GDP-4-dehydro-6-deoxy-D-mannose. GDP-mannose <=> GDP-4-dehydro-6-deoxy-D-mannose + H2O (R00888, EC 4.2.1.47). Catalysed by GDPmannose 4,6-dehydratase: GMDS (103815221).
2) GDP-4-dehydro-6-deoxy-D-mannose => GDP-L-fucose. GDP-L-fucose + NADP+ <=> GDP-4-dehydro-6-deoxy-D-mannose + NADPH + H+ (R05692, EC 1.1.1.271). Catalysed by GDP-L-fucose synthase: GFUS (103825410).

Further reactions:
  UDP-glucose => UDP-glucuronate. UDP-glucose + H2O + 2 NAD+ <=> UDP-glucuronate + 2 NADH + 2 H+ (R00286, EC 1.1.1.22). Catalysed by UDPglucose 6-dehydrogenase: UGDH (103824825).
  dTDP-glucose => dTDP-4-oxo-6-deoxy-D-glucose. dTDP-glucose <=> dTDP-4-oxo-6-deoxy-D-glucose + H2O (R06513, EC 4.2.1.46). Catalysed by dTDP-glucose 4,6-dehydratase: TGDS (103812604).
  D-Mannose 6-phosphate => 3-Deoxy-D-glycero-D-galacto-non-2-ulopyranosonate 9-phosphate. Phosphoenolpyruvate + D-Mannose 6-phosphate + H2O <=> 3-Deoxy-D-glycero-D-galacto-non-2-ulopyranosonate 9-phosphate + Orthophosphate (R11439, EC 2.5.1.132). Catalysed by sialic acid synthase: NANS.
  3-Deoxy-D-glycero-D-galacto-non-2-ulopyranosonate => CMP-3-deoxy-D-glycero-D-galacto-non-2-ulopyranosonate. CTP + 3-Deoxy-D-glycero-D-galacto-non-2-ulopyranosonate <=> Diphosphate + CMP-3-deoxy-D-glycero-D-galacto-non-2-ulopyranosonate (R11441, EC 2.7.7.92). Catalysed by N-acylneuraminate/3-deoxy-D-glycero-D-galacto-nononate cytidylyltransferase: CMAS.
  D-Mannose 1-phosphate <=> GDP-mannose. GTP + D-Mannose 1-phosphate <=> Diphosphate + GDP-mannose (R00885, EC 2.7.7.13). Catalysed by mannose-1-phosphate guanylyltransferase: GMPPA (103814674), GMPPB (103816951).
  N-Glycoloyl-neuraminate <=> CMP-N-glycoloylneuraminate. CTP + N-Glycoloyl-neuraminate <=> Diphosphate + CMP-N-glycoloylneuraminate (R04215, EC 2.7.7.43). Catalysed by N-acylneuraminate/3-deoxy-D-glycero-D-galacto-nononate cytidylyltransferase: CMAS.
  Ferricytochrome b5 => Ferrocytochrome b5. NADH + 2 Ferricytochrome b5 <=> NAD+ + 2 Ferrocytochrome b5 + H+ (R00100, EC 1.6.2.2). Catalysed by cytochrome-b5 reductase: CYB5R5 (103815196), 103819494, 103819581, 103822106.
  N-Acetylneuraminate => N-Acetyl-D-mannosamine. N-Acetylneuraminate <=> N-Acetyl-D-mannosamine + Pyruvate (R01811, EC 4.1.3.3). Catalysed by N-acetylneuraminate lyase: NPL (103814822).
  D-Glucose 1-phosphate <=> UDP-glucose. UTP + D-Glucose 1-phosphate <=> Diphosphate + UDP-glucose (R00289, EC 2.7.7.9). Catalysed by UTP--glucose-1-phosphate uridylyltransferase: UGP2 (103821348).
  N-Acetyl-alpha-D-glucosamine 1-phosphate => UDP-N-acetyl-alpha-D-glucosamine. UTP + N-Acetyl-alpha-D-glucosamine 1-phosphate <=> Diphosphate + UDP-N-acetyl-alpha-D-glucosamine (R00416, EC 2.7.7.23). Catalysed by UDP-N-acetylglucosamine/UDP-N-acetylgalactosamine diphosphorylase: UAP1L1 (103819203), UAP1 (103824325).

Compounds on the reference map, across all species:
UDP-glucose; UDP-N-acetyl-alpha-D-glucosamine; GDP-mannose; D-Glucose 1-phosphate; CMP-N-acetylneuraminate; UDP-glucuronate; D-Ribulose 5-phosphate; UDP-N-acetyl-D-galactosamine; N-Acetylneuraminate; D-Mannose 6-phosphate; GDP-L-fucose; CDP-glucose; D-Mannose 1-phosphate; N-Acetyl-D-mannosamine; dTDP-4-dehydro-beta-L-rhamnose; dTDP-glucose; Ferricytochrome b5; Ferrocytochrome b5; D-Arabinose 5-phosphate; UDP-N-acetyl-D-mannosamine; 3-Deoxy-D-manno-octulosonate; CDP-4-dehydro-6-deoxy-D-glucose; GDP-4-dehydro-6-deoxy-D-mannose; CDP-abequose; UDP-L-rhamnose; UDP-L-iduronate; GDP-6-deoxy-D-talose; GDP-6-deoxy-D-mannose; dTDP-6-deoxy-beta-L-talose; dTDP-L-rhamnose; N-Glycoloyl-neuraminate; CDP-3,6-dideoxy-D-glucose; CDP-3,6-dideoxy-D-mannose; CMP-N-glycoloylneuraminate; UDP-4-dehydro-6-deoxy-D-glucose; CMP-3-deoxy-D-manno-octulosonate; N-Acetyl-D-mannosamine 6-phosphate; dTDP-4-amino-4,6-dideoxy-D-glucose; CDP-4-dehydro-3,6-dideoxy-D-glucose; dTDP-4-amino-4,6-dideoxy-D-galactose; 3-Deoxy-D-manno-octulosonate 8-phosphate; N-Acetyl-alpha-D-glucosamine 1-phosphate; UDP-N-acetyl-2-amino-2-deoxy-D-glucuronate; UDP-2-acetamido-4-dehydro-2,6-dideoxyglucose; UDP-2-acetamido-4-amino-2,4,6-trideoxy-alpha-D-glucose; Sedoheptulose 7-phosphate; dTDP-4-acetamido-4,6-dideoxy-D-glucose; UDP-N-acetyl-D-mannosaminouronate; N-Acetylneuraminate 9-phosphate; ADP-D-glycero-beta-D-manno-heptose; ADP-L-glycero-beta-D-manno-heptose; dTDP-D-fucose; D-glycero-beta-D-manno-Heptose 7-phosphate; D-glycero-beta-D-manno-Heptose 1-phosphate; D-glycero-beta-D-manno-Heptose 1,7-bisphosphate; dTDP-4-oxo-6-deoxy-D-glucose; dTDP-3-oxo-6-deoxy-D-glucose; dTDP-3-amino-3,6-dideoxy-D-glucose; UDP-N-acetyl-D-galactosaminuronic acid; UDP-L-Ara4N; UDP-L-Ara4FN; UDP-L-Ara4O; Undecaprenyl phosphate alpha-L-Ara4FN; Undecaprenyl phosphate alpha-L-Ara4N; CDP-4-dehydro-3,6-dideoxy-D-glucose epimer; CDP-ascarylose; UDP-4-keto-rhamnose; UDP-2,3-diacetamido-2,3-dideoxy-alpha-D-glucuronate; UDP-2,3-diacetamido-2,3-dideoxy-alpha-D-mannuronate; UDP-2-acetamido-2,6-dideoxy-beta-L-arabino-hexos-4-ulose; D-glycero-alpha-D-manno-Heptose 7-phosphate; D-glycero-alpha-D-manno-Heptose 1,7-bisphosphate; D-glycero-alpha-D-manno-Heptose 1-phosphate; GDP-D-glycero-alpha-D-manno-heptose; dTDP-3-amino-3,6-dideoxy-alpha-D-galactopyranose; dTDP-3-dehydro-6-deoxy-alpha-D-galactopyranose; UDP-4-amino-4,6-dideoxy-N-acetyl-beta-L-altrosamine; UDP-2,4-bis(acetamido)-2,4,6-trideoxy-beta-L-altropyranose; 2,4-Bis(acetamido)-2,4,6-trideoxy-beta-L-altropyranose; Pseudaminic acid; CMP-pseudaminic acid; dTDP-3-acetamido-3,6-dideoxy-alpha-D-galactopyranose; UDP-N,N'-diacetylbacillosamine; UDP-2-acetamido-3-amino-2,3-dideoxy-alpha-D-glucuronate; UDP-2-acetamido-2-deoxy-alpha-D-ribo-hex-3-uluronate; dTDP-4-acetamido-4,6-dideoxy-alpha-D-galactose; N,N'-Diacetyllegionaminate; CMP-N,N'-diacetyllegionaminate; 2,4-Diacetamido-2,4,6-trideoxy-D-mannopyranose; GDP-4-dehydro-3,6-dideoxy-alpha-D-mannose; GDP-beta-L-colitose; GDP-4-amino-4,6-dideoxy-alpha-D-mannose; GDP-4-acetamido-4,6-dideoxy-alpha-D-mannose; dTDP-alpha-D-fucofuranose; UDP-2-acetamido-2,6-dideoxy-beta-L-talose; UDP-2-acetamido-2,6-dideoxy-beta-L-lyxo-4-hexulose; UDP-N-acetyl-beta-L-fucosamine; 3-Deoxy-D-glycero-D-galacto-non-2-ulopyranosonate; 3-Deoxy-D-glycero-D-galacto-non-2-ulopyranosonate 9-phosphate; CMP-3-deoxy-D-glycero-D-galacto-non-2-ulopyranosonate; UDP-2-acetamido-2-deoxy-alpha-D-galacturonamide; UDP-2,3-dideoxy-2-acetamido-3-acetamidino-alpha-D-mannuronic acid; UDP-2-acetamido-4-(D-alanylamino)-2,4,6-trideoxy-alpha-D-glucopyranose; UDP-2-acetamido-4-(D-alanylamino)-2,4,6-trideoxy-alpha-D-mannopyranose; 2-Acetamido-4-(D-alanylamino)-2,4,6-trideoxy-D-mannopyranose; 5-N-Acetyl-7-N-(D-alanyl)-legionaminic acid; CMP-5-N-acetyl-7-N-(D-alanyl)-legionaminic acid; UDP-2,4-diacetamido-2,4,6-trideoxy-beta-L-idose; UDP-2,4-diacetamido-2,4,6-trideoxy-beta-L-gulose; 2,4-Diacetamido-2,4,6-trideoxy-beta-L-gulose; 5,7-Diacetamido-3,5,7,9-tetradeoxy-L-glycero-D-galacto-non-2-ulosonic acid; CMP-5,7-diacetamido-3,5,7,9-tetradeoxy-L-glycero-D-galacto-non-2-ulosonic acid; dTDP-3-acetamido-3,6-dideoxy-alpha-D-glucose; UDP-2-acetamido-2,6-dideoxy-alpha-D-galactose; UDP-2-acetamido-2,6-dideoxy-alpha-D-glucose; UDP-2,6-dideoxy-2-acetamidino-beta-L-galactose; UDP-4-amino-4,6-dideoxy-N-acetyl-beta-L-idosamine; GDP-N-formyl-alpha-D-perosamine; UDP-2-acetamido-4-amino-2,4,6-trideoxy-D-galactose; UDP-2-acetamido-2-deoxy-L-altruronic acid; UDP-N-acetyl-alpha-D-xylosamine; UDP-yelosamine

Modules complete in this genome:
  CMP-Neu5Ac/Neu5Gc biosynthesis, animals, UDP-GlcNAc => CMP-Neu5Ac => CMP-Neu5Gc (M00955)
  GDP-L-Fuc biosynthesis, GDP-Man => GDP-L-Fuc (M01016)

Related pathways:
  Pentose phosphate pathway; Fructose and mannose metabolism; Amino sugar and nucleotide sugar metabolism
